Organism: Monilinia fructicola. Proteins placed by automatic annotation (unreviewed entries).

Member: deoxyhypusine monooxygenase (EC 1.14.99.29). Genes: LIA1 (EYC84_000159, A0A5M9JMQ0)
  [eIF5A protein]-deoxyhypusine + AH2 + O2 = [eIF5A protein]-hypusine + A + H2O [RHEA:14101]

Pathway: eIF5A hypusination (protein modification) in Monilinia fructicola.
